Lipoprotein biosynthesis (diacylglyceryl transfer) in Noviherbaspirillum denitrificans

Class: Protein modification. Proteins placed by automatic annotation (unreviewed entries).

Member: phosphatidylglycerol--prolipoprotein diacylglyceryl transferase (EC 2.5.1.145). Genes: lgt (AYR66_27075, A0A254TJ12)
  L-cysteinyl-[prolipoprotein] + a 1,2-diacyl-sn-glycero-3-phospho-(1'-sn-glycerol) = an S-1,2-diacyl-sn-glyceryl-L-cysteinyl-[prolipoprotein] + sn-glycerol 1-phosphate + H(+) [RHEA:56712]
